AMP biosynthesis via de novo pathway in Thiocapsa rosea

Class: Purine metabolism. Proteins placed by automatic annotation (unreviewed entries).

Sub-pathway: AMP from IMP
Step 1 of 2: adenylosuccinate synthase (EC 6.3.4.4). Genes: purA (BDD21_4256, A0A495VDP3)
  IMP + L-aspartate + GTP = N(6)-(1,2-dicarboxyethyl)-AMP + GDP + phosphate + 2 H(+) [RHEA:15753]
Step 2 of 2: adenylosuccinate lyase (EC 4.3.2.2). Genes: BDD21_0368 (A0A495V310)
  (2S)-2-[5-amino-1-(5-phospho-beta-D-ribosyl)imidazole-4-carboxamido]succinate = 5-amino-1-(5-phospho-beta-D-ribosyl)imidazole-4-carboxamide + fumarate [RHEA:23920]
  N(6)-(1,2-dicarboxyethyl)-AMP = fumarate + AMP [RHEA:16853]
